Dpep1
Organism: Mus musculus (translated from human by orthology)
Evidence: text mining, prediction, high-throughput screens or automatic expansion of pathway diagrams; not curated as such by hand
Identifier: P31428
Protein name: Dipeptidase 1

Text-mined or predicted regulation:
Ahr induces transcription of Dpep1 [ExTRI; PMID 22197621]
Dnmt1 (DNA (cytosine-5)-methyltransferase 1) induces transcription of Dpep1 [ExTRI; PMID 23441133]
Mbd2 (Methyl-CpG-binding domain protein 2) induces transcription of Dpep1 [ExTRI; PMID 12543808]
Nr6a1 (Nuclear receptor subfamily 6 group A member 1) induces transcription of Dpep1 [ExTRI; PMID 17030610]
Tfcp2 (Alpha-globin transcription factor CP2) induces transcription of Dpep1 [ExTRI; PMID 15549394]
Transcription factors without a cited paper, each regulates transcription of Dpep1: Ccnt2, Cebpb, Chd2, E2f4, E2f6, Ebf1, Ep300, Gabpa, Gata1, Gata2, Hdac2, Hey1, Hmgn3, Irf1, Junb, Jund, Mafk, Max, Mxi1, Myc, Nfe2, Nfyb, Rad21, Sin3a, Smarca4, Smc3, Sp1, Spi1, Tal1, Tbp, Tcf12, Usf1, Yy1 [ENCODE-distal]; Cebpa, Esr1, Gata3, Hnf4a, Mitf, Sox2 [PAZAR, DoRothEA confidence D]; Ctcf, Egr1, Ets1, Znf263 [ENCODE-distal, PAZAR, DoRothEA confidence D]; Mbd3, Nr2f1 [ReMap, DoRothEA confidence D]; Zbtb7a [ENCODE-distal, ReMap, DoRothEA confidence D]